MapMan bin: Cell cycle organisation > cell cycle control > cyclin-dependent regulation > cyclin-dependent protein kinase complex > catalytic component CDKD
Species: Oropetium thomaeum
Database: MapMan bin assignment (PLAZA 5.0)
Identifier: 13.1.1.2.4
Parent bin: Cell cycle organisation > cell cycle control > cyclin-dependent regulation > cyclin-dependent protein kinase complex

Genes assigned to this bin (1):
- Ot_Chr5_g05187
